Protoporphyrin-IX biosynthesis in Todus mexicanus

Class: Porphyrin-containing compound metabolism. Proteins placed by automatic annotation (unreviewed entries).

Sub-pathway: 5-aminolevulinate from glycine
Step 1 of 1: 5-aminolevulinate synthase (EC 2.3.1.37). Genes: Alas1 (TODMEX_R02383, A0A851CYI5)
  succinyl-CoA + glycine + H(+) = 5-aminolevulinate + CO2 + CoA [RHEA:12921]

Sub-pathway: coproporphyrinogen-III from 5-aminolevulinate
Step 1 of 4: porphobilinogen synthase (EC 4.2.1.24). Genes: Alad (TODMEX_R03039, A0A851DEU2)
  2 5-aminolevulinate = porphobilinogen + 2 H2O + H(+) [RHEA:24064]
Step 3 of 4: uroporphyrinogen-III synthase (EC 4.2.1.75). Genes: Uros (TODMEX_R02653, A0A851DQ12)
  hydroxymethylbilane = uroporphyrinogen III + H2O [RHEA:18965]
Step 4 of 4: uroporphyrinogen decarboxylase (EC 4.1.1.37). Genes: Urod (TODMEX_R04485, A0A851D434)
  uroporphyrinogen III + 4 H(+) = coproporphyrinogen III + 4 CO2 [RHEA:19865]
  uroporphyrinogen I + 4 H(+) = coproporphyrinogen I + 4 CO2 [RHEA:31239]

Not placed at a step:
Other members. Genes: Hmbs (TODMEX_R06360, A0A851DHN5)
